DTMP biosynthesis via salvage pathway in Sinocyclocheilus rhinocerous

Class: Pyrimidine metabolism. Proteins placed by automatic annotation (unreviewed entries).

Sub-pathway: dTMP from thymine
Step 1 of 2: thymidine phosphorylase (EC 2.4.2.4); pyrimidine-nucleoside phosphorylase (EC 2.4.2.2). Genes: LOC107743597 (A0A673JJV4), LOC107725998 (A0A673N684)
  thymidine + phosphate = 2-deoxy-alpha-D-ribose 1-phosphate + thymine [RHEA:16037]
